Organism: Glycine max
Source: PlantRegMap
Method: promoter motif matches that lie in conserved elements or pass the FunTFBS conservation filter

Targets with a functional binding site (FunTFBS) (5):
Glyma.05G224500, Glyma.09G050800, Glyma.09G099200, Glyma.11G233400, Glyma.17G006400

Targets with a motif in a conserved element (99):
Glyma.01G044200, Glyma.01G097700, Glyma.01G101100, Glyma.01G198500, Glyma.01G199600, Glyma.01G223100, Glyma.01G229500, Glyma.02G061600, Glyma.02G133000, Glyma.02G305700, Glyma.03G029100, Glyma.03G060000, Glyma.03G067800, Glyma.03G154200, Glyma.03G191400, Glyma.04G089000, Glyma.04G092200, Glyma.05G068700, Glyma.05G080900, Glyma.05G134800, Glyma.05G212900, Glyma.06G035400, Glyma.06G290000, Glyma.06G298300, Glyma.07G148900,
Glyma.07G184500, Glyma.07G189300, Glyma.07G240000, Glyma.07G244800, Glyma.08G001600, Glyma.08G019400, Glyma.08G037900, Glyma.08G059900, Glyma.08G139000, Glyma.08G139100, Glyma.08G219300, Glyma.08G236000, Glyma.08G273300, Glyma.08G288100, Glyma.08G335000, Glyma.09G010600, Glyma.09G012800, Glyma.09G013200, Glyma.09G043500, Glyma.09G062900, Glyma.09G083700, Glyma.09G132100, Glyma.10G061800, Glyma.10G084100, Glyma.10G189900,
Glyma.10G272000, Glyma.11G034300, Glyma.11G064900, Glyma.11G113100, Glyma.11G124700, Glyma.11G239300, Glyma.12G049300, Glyma.12G213600, Glyma.13G034400, Glyma.13G048100, Glyma.13G091800, Glyma.13G202600, Glyma.13G240100, Glyma.13G245100, Glyma.13G288100, Glyma.13G314100, Glyma.14G030200, Glyma.14G094300, Glyma.14G174400, Glyma.15G068600, Glyma.15G098400, Glyma.15G115800, Glyma.15G169500, Glyma.15G202100, Glyma.16G024200,
Glyma.16G053800, Glyma.16G055400, Glyma.16G179000, Glyma.17G029000, Glyma.17G029100, Glyma.17G033400, Glyma.17G144900, Glyma.17G151200, Glyma.17G151800, Glyma.17G156000, Glyma.17G166800, Glyma.18G067900, Glyma.18G075900, Glyma.18G137100, Glyma.18G200100, Glyma.18G215200, Glyma.18G277900, Glyma.19G083400, Glyma.19G095400, Glyma.19G156700, Glyma.19G192100, Glyma.20G056100, Glyma.20G159900, Glyma.20G201000

Regulon: Glyma.07G192900 targets
